Organism: Spiroplasma litorale. Proteins placed by automatic annotation (unreviewed entries).

Sub-pathway: UMP from uracil
Step 1 of 1: uracil phosphoribosyltransferase (EC 2.4.2.9). Genes: upp (SLITO_v1c00420, A0A0K1W074)
  UMP + diphosphate = 5-phospho-alpha-D-ribose 1-diphosphate + uracil [RHEA:13017]

Sub-pathway: UMP from uridine
Step 1 of 1: uridine/cytidine kinase (EC 2.7.1.48). Genes: udk (SLITO_v1c03860, A0A0K1W139)
  cytidine + ATP = CMP + ADP + H(+) [RHEA:24674]
  uridine + ATP = UMP + ADP + H(+) [RHEA:16825]

Pathway: UMP biosynthesis via salvage pathway (pyrimidine metabolism) in Spiroplasma litorale.
